# 897304 targets

Organism: Arabidopsis lyrata
Source: PlantRegMap
Method: promoter motif matches that lie in conserved elements or pass the FunTFBS conservation filter

Targets with a functional binding site (FunTFBS) (58):
932069, 914109, 891118, 478388, 483960, 919162, 482983, 922723, 921680, 474517, 474136, 928304, 906692, 935676, 923557, 470078, 933711, 493480, 487993, 314223, 341076, 323059, 474557, 477645, 478196,
908620, 894669, 902874, 891709, 930774, 922520, 497270, 357880, 907629, 891959, 927703, 491060, 933370, 943434, 492097, 934284, 317739, 944298, 927060, 496691, 908619, 938524, 921870, 938351, 951412,
949437, 493067, 939078, 932835, 470975, 943542, 906919, 347431

Targets with a motif in a conserved element (153):
311665, 312582, 313386, 321137, 322272, 322665, 328155, 329380, 330015, 330483, 333020, 333056, 334149, 335142, 338893, 339423, 342636, 345641, 353015, 353717, 354000, 358097, 470303, 470475, 471079,
471233, 471459, 472612, 472902, 473745, 474074, 474980, 475557, 475609, 475701, 475702, 476333, 476620, 476757, 476876, 476877, 477673, 478140, 479215, 480913, 481995, 482474, 482613, 482866, 483764,
484212, 484647, 485066, 485594, 486734, 486735, 487599, 487711, 488757, 489417, 489778, 489940, 491108, 492125, 492214, 492352, 492474, 492954, 493738, 494724, 495608, 496347, 496440, 496634, 496672,
497125, 887837, 888770, 890808, 892891, 893562, 896232, 896245, 897087, 897261, 897833, 897943, 901326, 901740, 901742, 901854, 903601, 904752, 907863, 908156, 908702, 911048, 911216, 911646, 913843,
913844, 915889, 915976, 917125, 919141, 919679, 920146, 922129, 922250, 924988, 925019, 925557, 925827, 926757, 926922, 927711, 928811, 929770, 929771, 929930, 930129, 930466, 930637, 931957, 932155,
933310, 934119, 934557, 934560, 934561, 934750, 935295, 935735, 936457, 936523, 938493, 938494, 938556, 939073, 939174, 939178, 939897, 940194, 940557, 940872, 940921, 943829, 944081, 945271, 945887,
945888, 949161, 950134
